Cell cycle organisation > DNA replication > elongation > DNA polymerase alpha complex > primase component POLA4
Fragaria vesca, MapMan bin assignment (PLAZA 5.0)

Identifier: 13.2.3.1.4
Parent bin: Cell cycle organisation > DNA replication > elongation > DNA polymerase alpha complex

Genes assigned to this bin (1):
- FvH4_5g04460
